Spermidine biosynthesis

Organism: Oryza meyeriana var. granulata
Source: Plant Reactome R-OGR-1119343; GO: spermidine biosynthetic process (GO:0008295)

Inferred computationally, by protein orthology, from the curated rice pathway; names of forms and residue numbers follow that pathway's proteins.

Parent pathway: Amine and polyamine biosynthesis

Steps in order:

Reaction 1: Adenosylmethionine decarboxylase
AdoMet → CO2 + dc-AdoMet
Compartment: cytosol
Catalysed by: Homologues of adenosinemethionine decarboxylase (LOC_Os04g42090), adenosylmethionine decarboxylase activity (EC 4.1.1.50)
Where:
  AdoMet = S-adenosyl-L-methionine zwitterion
  dc-AdoMet = S-adenosylmethioninaminium
  Homologues of adenosinemethionine decarboxylase (LOC_Os04g42090) = any of GrLcomp100684_c0_seq1, GrLcomp99467_c0_seq1, GrLcomp100684_c0_seq4, GrLcomp100684_c0_seq2, GrLcomp100684_c0_seq3, GrLcomp99467_c0_seq2
Leads to: step 2
Leads on, in another pathway, to: Spermine synthase (in Spermine biosynthesis)

Reaction 2: Spermidine synthase
Putrescine + dc-AdoMet → MTAD + SPM
Compartment: cytosol
Catalysed by: Homologues of spermidine synthase (LOC_OS06G33710.1), spermidine synthase activity (EC 2.5.1.16)
Where:
  Putrescine = 1,4-butanediammonium
  MTAD = 5'-S-methyl-5'-thioadenosine
  SPM = spermidine(3+)
  Homologues of spermidine synthase (LOC_OS06G33710.1) = any of GrLcomp129331_c0_seq1, GrLcomp106925_c0_seq10, GrLcomp29783_c1_seq1, GrLcomp29783_c1_seq2, GrLcomp107463_c0_seq15, GrLcomp106925_c0_seq11, GrLcomp64141_c0_seq1, GrLcomp76132_c0_seq1
Follows, from another pathway: N-carbamoylputrescine amidase (in Putrescine biosynthesis II); Ornithine decarboxylase (in Putrescine biosynthesis III)

Participating genes (14): GrLcomp100684_c0_seq1, GrLcomp100684_c0_seq2, GrLcomp100684_c0_seq3, GrLcomp100684_c0_seq4, GrLcomp106925_c0_seq10, GrLcomp106925_c0_seq11, GrLcomp107463_c0_seq15, GrLcomp129331_c0_seq1, GrLcomp29783_c1_seq1, GrLcomp29783_c1_seq2, GrLcomp64141_c0_seq1, GrLcomp76132_c0_seq1, GrLcomp99467_c0_seq1, GrLcomp99467_c0_seq2